Selenocysteinyl-tRNA(Sec) biosynthesis in Rhizobium sophorae

Class: Aminoacyl-tRNA biosynthesis. Proteins placed by automatic annotation (unreviewed entries).

Sub-pathway: L-seryl-tRNA(Sec) from L-serine and tRNA(Sec)
Step 1 of 1: serine--tRNA ligase (EC 6.1.1.11). Genes: serS (G9X64_06190, A0A7Y3S4Y1)
  tRNA(Ser) + L-serine + ATP = L-seryl-tRNA(Ser) + AMP + diphosphate + H(+) [RHEA:12292]
  tRNA(Sec) + L-serine + ATP = L-seryl-tRNA(Sec) + AMP + diphosphate + H(+) [RHEA:42580]
